A KEGG organism pathway
Organism: Petrimonas mucosa (Prokaryotes > Bacteria > Bacteroidota > Petrimonas)
Derived from the reference map by orthology, which does not show that the pathway is active here.

[Genes]
* nth (ING2E5A_1590): Endonuclease III [K10773; EC 3.2.2.-, 4.2.99.18]
* ung (ING2E5A_1705): Uracil-DNA glycosylase [K03648; EC 3.2.2.27]
* mutY (ING2E5A_3040): Adenine DNA glycosylase [K03575; EC 3.2.2.31]
* nfo (ING2E5A_1466): putative endonuclease 4 [K01151; EC 3.1.21.2]
* polA (ING2E5A_0260): DNA polymerase I [K02335; EC 2.7.7.7]
* recJ (ING2E5A_3045): Single-stranded-DNA-specific exonuclease RecJ [K07462; EC 3.1.-.-]
* ligA (ING2E5A_0649): DNA ligase [K01972; EC 6.5.1.2]

This pathway is Base excision repair - Petrimonas mucosa.
KEGG pathway pmuc03410
Class: Genetic Information Processing > Replication and repair
